Hexose metabolism in Rhizobium oryziradicis

Class: Carbohydrate metabolism. Proteins placed by automatic annotation (unreviewed entries).

Member: aldose 1-epimerase (EC 5.1.3.3). Genes: BJF95_00830 (A0A1Q8ZLD4)
  alpha-D-glucose = beta-D-glucose [RHEA:10264]
